Type V secretion system in Labrys KNU-23

Genome GCF_008330945.1 (Alphaproteobacteria); 1 of 4 orthologous groups present.

- TamB, Autotransporter translocation and assembly protein TamB (COG2911): FZC33_RS30315 (WP_149254534.1, 1434 aa)
Not found in this genome: FhaC (COG2831), Hia (COG5295), EstA (COG5571)
